Organism: Oryza sativa ssp. indica
Source: MapMan bin assignment (PLAZA 5.0)

Genes assigned to this bin (11):
OsR498G1018985500.01, OsR498G0305770700.01, OsR498G0613204700.01, OsR498G0408992900.01, OsR498G0306209100.01, OsR498G0510755200.01, OsR498G0307064000.01, OsR498G0714723300.01, OsR498G0715005400.01, OsR498G0306209400.01, OsR498G0714723600.01

MapMan bin: Cell wall organisation > cellulose > cellulose-hemicellulose network assembly > regulatory protein (COB)
Identifier: 21.1.2.2
Parent bin: Cell wall organisation > cellulose > cellulose-hemicellulose network assembly
